Organism: Pseudokineococcus lusitanus. Proteins placed by automatic annotation (unreviewed entries).

Member: N-acetylmuramic acid 6-phosphate etherase (EC 4.2.1.126). Genes: murQ (EDC03_2482, A0A3N1GWQ2)
  N-acetyl-D-muramate 6-phosphate + H2O = N-acetyl-D-glucosamine 6-phosphate + (R)-lactate [RHEA:26410]

Pathway: N-acetylmuramate degradation (amino-sugar metabolism) in Pseudokineococcus lusitanus.
